Fatty acid activation in Tangfeifania diversioriginum DSM 27063
Subsystem of EMBL GEMs Tangfeifania diversioriginum DSM 27063, a genome-scale metabolic model of Tangfeifania diversioriginum DSM 27063. It holds 3 reactions and 3 genes.
The model file names no subsystems; reactions are grouped by the subsystem or pathway that their identifiers have in BiGG, VMH, KEGG or MetaCyc, so a group may be only a fragment of its pathway.

1. Fatty acid  CoA ligase  hexadecanoate, EC 6.2.1.3
   ATP + CoA + Hexadecanoate (n-C16:0) -> AMP + Palmitoyl-CoA (n-C16:0CoA) + Diphosphate  (cytosol)
   Genes: WP_073164105.1 or WP_073168391.1 or WP_073168560.1

2. Fatty acid  CoA ligase  hexadecenoate
   ATP + CoA + Hexadecenoate (n-C16:1) -> AMP + Hexadecenoyl-CoA (n-C16:1CoA) + Diphosphate  (cytosol)
   Genes: WP_073164105.1 or WP_073168560.1

3. Fatty acid  CoA ligase  octadecenoate
   ATP + CoA + Octadecenoate (n-C18:1) -> AMP + Octadecenoyl-CoA (n-C18:1CoA) + Diphosphate  (cytosol)
   Genes: WP_073164105.1 or WP_073168560.1